Pathway: Cholinergic synapse - Myotis daubentonii (Daubenton's bat)
KEGG pathway mdt04725
Organism: Myotis daubentonii (Daubenton's bat) (Eukaryotes > Animals > Mammals > Chiroptera)
Derived from the reference map by orthology, which does not show that the pathway is active here.
Class: Organismal Systems > Nervous system

Interactions and regulation (reference wiring, genes placed by orthology)
* Calcium cation activates PRKCA/PRKCB/PRKCG.
* Acetylcholine activates CHRM2, CHRM4, CHRNA7, CHRM1/CHRM3/CHRM5, CHRM5, CHRM3, CHRM1 and CHRNA7 group (CHRNA7, CHRNA4, CHRNB2, CHRNA3, CHRNB4, CHRNA6).
* CHRM2 activates GNAI2 group (GNAI2, GNAI3, GNAI1, GNAO1, GNB1, GNB2, GNB3, GNB4, GNB5, GNG2, GNG3, GNG4, GNG5, GNG7, GNG8, GNG12, GNG14, GNG13, GNGT2, 132212761 [GNG5], 132217029 [GNG5], 132224649 [GNG5], 132226855 [GNG5], 132229461 [GNG5], 132238004 [GNG5], 132226827 [GNG10], 132242949 [GNG11], 132242948 [GNGT1]).
* GNAI2 group inhibits CACNA1A/CACNA1B.
* CHRM4 activates GNAI2 group.
* CHRM1 activates GNA11/132212019 [GNAQ].
* GNA11/132212019 [GNAQ] activates PLCB2 group (PLCB2, PLCB4, PLCB1, PLCB3).
* PLCB2 group activates D-myo-Inositol 1,4,5-trisphosphate and Diacylglycerol.
* Diacylglycerol activates PRKCA/PRKCB/PRKCG.
* D-myo-Inositol 1,4,5-trisphosphate activates ITPR1/ITPR2/ITPR3.
* CHRM3 activates GNA11/132212019 [GNAQ].
* CHRM5 activates GNA11/132212019 [GNAQ].
* GNAI2 group activates KCNJ3/KCNJ6 and PIK3CG/PIK3R5/PIK3R6.
* GNAI2 group inhibits ADCY1 group (ADCY1, ADCY2, ADCY3, ADCY4, ADCY5, ADCY6, ADCY7, ADCY8, ADCY9).
* PIK3CG/PIK3R5/PIK3R6 indirectly activates HRAS/KRAS/NRAS.
* HRAS/KRAS/NRAS indirectly activates MAP2K1.
* MAP2K1 activates MAPK1/MAPK3 by phosphorylation.
* MAPK1/MAPK3 activates FOS.
* ADCY1 group activates 3',5'-Cyclic AMP.
* 3',5'-Cyclic AMP activates PRKACB/PRKACA.
* PRKACB/PRKACA activates Sodium cation/Calcium cation.
* PRKACB/PRKACA activates ADCY1 group.
* PRKACB/PRKACA indirectly activates MAPK1/MAPK3.
* Sodium cation/Calcium cation activates CAMK2B group (CAMK2B, CAMK2G, CAMK2D, CAMK2A, CAMK4) and FYN.
* FYN activates PIK3CB group (PIK3CB, PIK3CA, PIK3CD, PIK3R3, PIK3R1, PIK3R2).
* PIK3CB group activates AKT2 group (AKT2, AKT3, AKT1, 132234607 [AKT]) by phosphorylation.
* AKT2 group activates BCL2.
* CAMK2B group indirectly activates MAPK1/MAPK3.
* MAPK1/MAPK3 indirectly activates CREB1 group (CREB1, ATF4, CREB3, CREB3L4, CREB3L3, CREB3L1, CREB3L2, CREB5).
* CHRNA7 group activates JAK2.
* JAK2 activates PIK3CB group.

Genes
* CHAT (132214726): choline O-acetyltransferase [K00623; EC 2.3.1.6]
* PIK3CB (132215517): phosphatidylinositol 4,5-bisphosphate 3-kinase catalytic subunit beta isoform isoform X1 [K00922; EC 2.7.1.153]
* PIK3CA (132230128): phosphatidylinositol 4,5-bisphosphate 3-kinase catalytic subunit alpha isoform isoform X1 [K00922; EC 2.7.1.153]
* PIK3CD (132231710): phosphatidylinositol 4,5-bisphosphate 3-kinase catalytic subunit delta isoform isoform X1 [K00922; EC 2.7.1.153]
* ACHE (132233248): acetylcholinesterase [K01049; EC 3.1.1.7]
* BCL2 (132239657): apoptosis regulator Bcl-2 isoform X1 [K02161]
* PIK3R3 (132231240): phosphatidylinositol 3-kinase regulatory subunit gamma isoform X1 [K02649]
* PIK3R1 (132233575): phosphatidylinositol 3-kinase regulatory subunit alpha isoform X1 [K02649]
* PIK3R2 (132234815): phosphatidylinositol 3-kinase regulatory subunit beta [K02649]
* PRKCA (132218608): protein kinase C alpha type isoform X1 [K02677; EC 2.7.11.13]
* HRAS (132241831): GTPase HRas isoform X1 [K02833]
* CHRM1 (132241498): muscarinic acetylcholine receptor M1 [K04129]
* CHRM2 (132242799): muscarinic acetylcholine receptor M2 [K04130]
* CHRM3 (132222377): muscarinic acetylcholine receptor M3 [K04131]
* CHRM4 (132241216): muscarinic acetylcholine receptor M4 [K04132]
* CHRM5 (132239384): muscarinic acetylcholine receptor M5 [K04133]
* CACNA1A (132234940): voltage-dependent P/Q-type calcium channel subunit alpha-1A isoform X1 [K04344]
* PRKACB (132230901): cAMP-dependent protein kinase catalytic subunit beta isoform X1 [K04345; EC 2.7.11.11]
* PRKACA (132234959): cAMP-dependent protein kinase catalytic subunit alpha [K04345; EC 2.7.11.11]
* GNG12 (132230958): guanine nucleotide-binding protein G(I)/G(S)/G(O) subunit gamma-12 [K04347]
* GNG14 (132234916): putative guanine nucleotide-binding protein G(I)/G(S)/G(O) subunit gamma-14 isoform X1 [K04347]
* MAP2K1 (132235370): dual specificity mitogen-activated protein kinase kinase 1 [K04368; EC 2.7.12.2]
* MAPK1 (132222289): mitogen-activated protein kinase 1 [K04371; EC 2.7.11.24]
* MAPK3 (132232782): mitogen-activated protein kinase 3 [K04371; EC 2.7.11.24]
* ATF4 (132226928): cyclic AMP-dependent transcription factor ATF-4 [K04374]
* FOS (132231259): protein c-Fos [K04379]
* JAK2 (132211932): Janus kinase 2 [K04447; EC 2.7.10.2]
* AKT2 (132216889): RAC-beta serine/threonine-protein kinase [K04456; EC 2.7.11.1]
* AKT3 (132222407): RAC-gamma serine/threonine-protein kinase isoform X1 [K04456; EC 2.7.11.1]
* AKT1 (132228444): LOW QUALITY PROTEIN: RAC-alpha serine/threonine-protein kinase [K04456; EC 2.7.11.1]
* 132234607: RAC serine/threonine-protein kinase [K04456; EC 2.7.11.1]
* CAMK2B (132211241): calcium/calmodulin-dependent protein kinase (CaM kinase) II [K04515; EC 2.7.11.17]
* CAMK2G (132214811): calcium/calmodulin-dependent protein kinase (CaM kinase) II [K04515; EC 2.7.11.17]
* CAMK2D (132234551): calcium/calmodulin-dependent protein kinase (CaM kinase) II [K04515; EC 2.7.11.17]
* CAMK2A (132235849): calcium/calmodulin-dependent protein kinase (CaM kinase) II [K04515; EC 2.7.11.17]
* GNAO1 (132217569): guanine nucleotide-binding protein G(o) subunit alpha isoform X1 [K04534]
* GNB1 (132231780): guanine nucleotide-binding protein G(I)/G(S)/G(T) subunit beta-1 [K04536]
* GNB2 (132233258): guanine nucleotide-binding protein G(I)/G(S)/G(T) subunit beta-2 [K04537]
* GNB4 (132230132): guanine nucleotide-binding protein subunit beta-4 isoform X1 [K04538]
* GNB5 (132237121): guanine nucleotide-binding protein subunit beta-5 isoform X1 [K04539]
* GNG3 (132241536): guanine nucleotide-binding protein G(I)/G(S)/G(O) subunit gamma-3 [K04540]
* GNG4 (132222400): guanine nucleotide-binding protein G(I)/G(S)/G(O) subunit gamma-4 [K04541]
* 132212761: guanine nucleotide-binding protein G(I)/G(S)/G(O) subunit gamma-5 [K04542]
* 132217029: guanine nucleotide-binding protein G(I)/G(S)/G(O) subunit gamma-5 [K04542]
* 132224649: guanine nucleotide-binding protein G(I)/G(S)/G(O) subunit gamma-5 [K04542]
* 132226855: guanine nucleotide-binding protein G(I)/G(S)/G(O) subunit gamma-5 [K04542]
* 132229461: guanine nucleotide-binding protein G(I)/G(S)/G(O) subunit gamma-5 [K04542]
* GNG5 (132230897): guanine nucleotide-binding protein G(I)/G(S)/G(O) subunit gamma-5 [K04542]
* 132238004: guanine nucleotide-binding protein G(I)/G(S)/G(O) subunit gamma-5 [K04542]
* GNG7 (132235228): guanine nucleotide-binding protein G(I)/G(S)/G(O) subunit gamma-7 [K04543]
* GNG8 (132216323): guanine nucleotide-binding protein G(I)/G(S)/G(O) subunit gamma-8 [K04544]
* 132226827: guanine nucleotide-binding protein G(I)/G(S)/G(O) subunit gamma-10 [K04545]
* 132242949: guanine nucleotide-binding protein G(I)/G(S)/G(O) subunit gamma-11 [K04546]
* GNG13 (132232875): guanine nucleotide-binding protein G(I)/G(S)/G(O) subunit gamma-13 [K04547]
* 132242948: guanine nucleotide-binding protein G(T) subunit gamma-T1 [K04548]
* GNGT2 (132218872): LOW QUALITY PROTEIN: guanine nucleotide-binding protein G(I)/G(S)/G(O) subunit gamma-T2 [K04549]
* GNAI2 (132215835): guanine nucleotide-binding protein G(i) subunit alpha-2 [K04630]
* GNAI3 (132220508): guanine nucleotide-binding protein G(i) subunit alpha-3 [K04630]
* GNAI1 (132243106): guanine nucleotide-binding protein G(i) subunit alpha-1 [K04630]
* 132212019: guanine nucleotide-binding protein G(q) subunit alpha [K04634]
* GNA11 (132235217): guanine nucleotide-binding protein subunit alpha-11 [K04635]
* CHRNA3 (132222739): nicotinic acetylcholine receptor alpha-3 [K04805]
* CHRNA4 (132239143): nicotinic acetylcholine receptor alpha-4 [K04806]
* CHRNA6 (132228597): nicotinic acetylcholine receptor alpha-6 [K04808]
* CHRNA7 (132222750): nicotinic acetylcholine receptor alpha-7 [K04809]
* CHRNB2 (132221280): nicotinic acetylcholine receptor beta-2 [K04813]
* CHRNB4 (132222757): nicotinic acetylcholine receptor beta-4 [K04815]
* CACNA1B (132212581): voltage-dependent N-type calcium channel subunit alpha-1B isoform X1 [K04849]
* CACNA1C (132228098): voltage-dependent L-type calcium channel subunit alpha-1C isoform X1 [K04850]
* CACNA1D (132215285): LOW QUALITY PROTEIN: voltage-dependent L-type calcium channel subunit alpha-1D [K04851]
* CACNA1F (132224732): voltage-dependent L-type calcium channel subunit alpha-1F [K04853]
* CACNA1S (132222573): voltage-dependent L-type calcium channel subunit alpha-1S isoform X1 [K04857]
* KCNQ1 (132241800): potassium voltage-gated channel KQT-like subfamily member 1 [K04926]
* KCNQ2 (132239142): potassium voltage-gated channel KQT-like subfamily member 2 [K04927]
* KCNQ3 (132219757): potassium voltage-gated channel KQT-like subfamily member 3 [K04928]
* KCNQ4 (132231138): potassium voltage-gated channel KQT-like subfamily member 4 [K04929]
* ITPR1 (132215779): inositol 1,4,5-trisphosphate receptor type 1 isoform X1 [K04958]
* ITPR2 (132227391): inositol 1,4,5-trisphosphate receptor type 2 isoform X1 [K04959]
* ITPR3 (132237456): inositol 1,4,5-trisphosphate receptor type 3 [K04960]
* KCNJ2 (132219034): potassium inwardly-rectifying channel subfamily J member 2 [K04996]
* KCNJ3 (132238627): potassium inwardly-rectifying channel subfamily J member 3 [K04997]
* KCNJ6 (132229879): potassium inwardly-rectifying channel subfamily J member 6 [K05000]
* KCNJ12 (132217891): potassium inwardly-rectifying channel subfamily J member 12/18 [K05005]
* KCNJ14 (132216649): potassium inwardly-rectifying channel subfamily J member 14 [K05007]
* FYN (132236985): tyrosine-protein kinase Fyn isoform X1 [K05703; EC 2.7.10.2]
* PLCB2 (132239051): 1-phosphatidylinositol 4,5-bisphosphate phosphodiesterase beta-2 [K05858; EC 3.1.4.11]
* PLCB4 (132239361): 1-phosphatidylinositol 4,5-bisphosphate phosphodiesterase beta-4 isoform X1 [K05858; EC 3.1.4.11]
* PLCB1 (132239363): 1-phosphatidylinositol 4,5-bisphosphate phosphodiesterase beta-1 isoform X1 [K05858; EC 3.1.4.11]
* PLCB3 (132241471): 1-phosphatidylinositol 4,5-bisphosphate phosphodiesterase beta-3 [K05858; EC 3.1.4.11]
* CAMK4 (132233368): calcium/calmodulin-dependent protein kinase type IV [K05869; EC 2.7.11.17]
* CREB1 (132238165): cyclic AMP-responsive element-binding protein 1 isoform X1 [K05870]
* GNB3 (132227213): guanine nucleotide-binding protein G(I)/G(S)/G(T) subunit beta-3 [K07825]
* GNG2 (132234732): guanine nucleotide-binding protein G(I)/G(S)/G(O) subunit gamma-2 isoform X1 [K07826]
* KRAS (132227384): GTPase KRas isoform X1 [K07827]
* NRAS (132221210): GTPase NRas [K07828]
* ADCY1 (132211234): adenylate cyclase type 1 [K08041; EC 4.6.1.1]
* ADCY2 (132233655): adenylate cyclase type 2 isoform X1 [K08042; EC 4.6.1.1]
* ADCY3 (132213586): adenylate cyclase type 3 isoform X1 [K08043; EC 4.6.1.1]
* ADCY4 (132241024): adenylate cyclase type 4 isoform X1 [K08044; EC 4.6.1.1]
* ADCY5 (132230329): adenylate cyclase type 5 [K08045; EC 4.6.1.1]
* ADCY6 (132227516): adenylate cyclase type 6 isoform X1 [K08046; EC 4.6.1.1]
* ADCY7 (132217592): adenylate cyclase type 7 isoform X1 [K08047; EC 4.6.1.1]
* ADCY8 (132219755): adenylate cyclase type 8 isoform X1 [K08048; EC 4.6.1.1]
* ADCY9 (132233026): adenylate cyclase type 9 isoform X1 [K08049; EC 4.6.1.1]
* CREB5 (132243073): cyclic AMP-responsive element-binding protein 5 [K09047]
* CREB3 (132212132): cyclic AMP-responsive element-binding protein 3 [K09048]
* CREB3L4 (132220968): cyclic AMP-responsive element-binding protein 3 [K09048]
* CREB3L3 (132235181): cyclic AMP-responsive element-binding protein 3 [K09048]
* CREB3L1 (132241220): cyclic AMP-responsive element-binding protein 3 [K09048]
* CREB3L2 (132242806): cyclic AMP-responsive element-binding protein 3 [K09048]
* SLC5A7 (132230637): solute carrier family 5 (high affinity choline transporter), member 7 [K14387]
* SLC18A3 (132214724): MFS transporter, DHA1 family, solute carrier family 18 (vesicular acetylcholine transporter), member A3 [K14636]
* PRKCB (132232673): protein kinase C beta type isoform X1 [K19662; EC 2.7.11.13]
* PRKCG (132216549): protein kinase C gamma type [K19663; EC 2.7.11.13]
* PIK3CG (132211119): phosphatidylinositol 4,5-bisphosphate 3-kinase catalytic subunit gamma isoform isoform X1 [K21289; EC 2.7.1.153]
* PIK3R5 (132218021): phosphoinositide 3-kinase regulatory subunit 5 isoform X1 [K21290]
* PIK3R6 (132218022): phosphoinositide 3-kinase regulatory subunit 6 [K21290]
